# Nicotinate and nicotinamide metabolism - Bacteroides ovatus
KEGG pathway boa00760
Organism: Bacteroides ovatus (Prokaryotes > Bacteria > Bacteroidota > Bacteroides)
Projected from a reference pathway through KEGG orthologs, so not all of it need apply to this organism.
Class: Metabolism > Metabolism of cofactors and vitamins

[NAD biosynthesis, aspartate => quinolinate => NAD (module M00115, complete in this genome)]
Step 1: L-Aspartate => Iminoaspartate. L-Aspartate + Oxygen <=> Iminoaspartate + Hydrogen peroxide (R00481, EC 1.4.3.16). Catalysed by L-aspartate oxidase: nadB (Bovatus_03270). Alternatively: L-Aspartate + NAD+ <=> Iminoaspartate + NADH + H+ (R07410, EC 1.4.1.21). Catalysed by aspartate dehydrogenase: nadX (Bovatus_03408). Alternatively: L-Aspartate + NADP+ <=> Iminoaspartate + NADPH + H+ (R07407, EC 1.4.1.21). Catalysed by aspartate dehydrogenase: nadX.
Step 2: Iminoaspartate => Quinolinate. Quinolinate + 2 H2O + Orthophosphate <=> Iminoaspartate + Glycerone phosphate (R04292, EC 2.5.1.72). Catalysed by quinolinate synthase: nadA (Bovatus_03227).
Step 3: Quinolinate => Nicotinate D-ribonucleotide. Nicotinate D-ribonucleotide + Diphosphate + CO2 <=> Quinolinate + 5-Phospho-alpha-D-ribose 1-diphosphate (R03348, EC 2.4.2.19). Catalysed by nicotinate-nucleotide pyrophosphorylase (carboxylating): nadC (Bovatus_01648).
Step 4: Nicotinate D-ribonucleotide <=> Deamino-NAD+. ATP + Nicotinate D-ribonucleotide <=> Diphosphate + Deamino-NAD+ (R03005, EC 2.7.7.18). Catalysed by nicotinate-nucleotide adenylyltransferase: nadD (Bovatus_01959).
Step 5: Deamino-NAD+ => NAD+. ATP + Deamino-NAD+ + L-Glutamine + H2O <=> AMP + Diphosphate + NAD+ + L-Glutamate (R00257, EC 6.3.5.1). Catalysed by NAD+ synthase (glutamine-hydrolysing): nadE (Bovatus_00100).

[Further reactions]
- Nicotinate D-ribonucleotide <=> Nicotinate. Nicotinate D-ribonucleotide + Diphosphate + ADP + Orthophosphate <=> Nicotinate + 5-Phospho-alpha-D-ribose 1-diphosphate + ATP + H2O + H+ (R01724, EC 6.3.4.21). Catalysed by nicotinate phosphoribosyltransferase: pncB2 (Bovatus_01936).
- Nicotinate D-ribonucleotide => Nicotinate D-ribonucleoside. Nicotinate D-ribonucleotide + H2O <=> Nicotinate D-ribonucleoside + Orthophosphate (R03346, EC 3.1.3.5). Catalysed by 5'-nucleotidase: yfkN_2 (Bovatus_02639); 5'/3'-nucleotidase: surE (Bovatus_04287).
- Nicotinate D-ribonucleoside <=> Nicotinate. Nicotinate D-ribonucleoside + Orthophosphate <=> Nicotinate + alpha-D-Ribose 1-phosphate + H+ (R02295, EC 2.4.2.1). Catalysed by purine-nucleoside phosphorylase: punA (Bovatus_02451).
- Deamino-NAD+ => Nicotinate D-ribonucleotide. Deamino-NAD+ + H2O <=> AMP + Nicotinate D-ribonucleotide (R03004, EC 3.6.1.22). Catalysed by NAD+ diphosphatase: nudC_1 (Bovatus_01630).
- NAD+ => Nicotinamide D-ribonucleotide. NAD+ + H2O <=> AMP + Nicotinamide D-ribonucleotide (R00103, EC 3.6.1.22). Catalysed by NAD+ diphosphatase: nudC_1.
- Nicotinamide D-ribonucleotide <=> NAD+. ATP + Nicotinamide D-ribonucleotide <=> Diphosphate + NAD+ (R00137, EC 2.7.7.18). Catalysed by nicotinate-nucleotide adenylyltransferase: nadD.
- NAD+ => NADP+. ATP + NAD+ <=> ADP + NADP+ (R00104, EC 2.7.1.23). Catalysed by NAD+ kinase: ppnK (Bovatus_04034).
- NAD+ => Nicotinamide. NAD+ + Histone N6-acetyl-L-lysine + H2O <=> Nicotinamide + Histone-L-lysine + O-Acetyl-ADP-ribose + H+ (R10633, EC 2.3.1.286). Catalysed by NAD-dependent protein deacetylase/lipoamidase: cobB (Bovatus_03029).
- NAD+ => Nicotinamide. NAD+ + Protein N6-acetyl-L-lysine + H2O <=> Nicotinamide + Protein lysine + O-Acetyl-ADP-ribose + H+ (R10634, EC 2.3.1.286). Catalysed by NAD-dependent protein deacetylase/lipoamidase: cobB.
- Nicotinamide D-ribonucleotide => Nicotinamide-beta-riboside. Nicotinamide D-ribonucleotide + H2O <=> Nicotinamide-beta-riboside + Orthophosphate (R02323, EC 3.1.3.5). Catalysed by 5'-nucleotidase: yfkN_2; 5'/3'-nucleotidase: surE.
- Nicotinamide-beta-riboside <=> Nicotinamide. Nicotinamide-beta-riboside + Orthophosphate <=> Nicotinamide + alpha-D-Ribose 1-phosphate (R02294, EC 2.4.2.1). Catalysed by purine-nucleoside phosphorylase: punA.

[Modules complete in this genome]
- NAD biosynthesis, aspartate => quinolinate => NAD (M00115)
